Alginate biosynthesis in Marinobacter manganoxydans MnI7-9

Class: Glycan biosynthesis. Proteins placed by automatic annotation (unreviewed entries).

Other members. Genes: KYE_07397 (G6YRK2)
